One subsystem of EMBL GEMs Streptomyces sparsogenes ATCC 25498, a genome-scale metabolic model of Streptomyces sparsogenes ATCC 25498: 5 reactions and 6 genes.
The model file names no subsystems; reactions are grouped by the subsystem or pathway that their identifiers have in BiGG, VMH, KEGG or MetaCyc, so a group may be only a fragment of its pathway.

reaction | equation | compartment | EC | gene rule | PMID
3 4 dihydroxyphenylacetate 2 3 dioxygenase | O2 + 3-4-Dihydroxyphenylacetate -> H+ + 2-Hydroxy-5-carboxymethylmuconate-Semialdehyde | cytosol | 1.13.11.15 | - | -
4 carboxy 2 hydroxymuconate 6 semialdehyde dehydrogenase | H2O + Nicotinamide adenine dinucleotide + 2-Hydroxy-5-carboxymethylmuconate-Semialdehyde -> 2 H+ + Nicotinamide adenine dinucleotide - reduced + 5-Carboxymethyl-2-hydroxymuconate | cytosol | 1.2.1.60 | WP_065967807.1 or WP_065968509.1 | -
5 carboxy 2 oxohept 3 enedioate decarboxylation | H+ + 5-Carboxy-2-oxohept-3-enedioate -> CO2 + 2-Hydroxyhepta-2-4-dienedioate | cytosol | - | WP_065959965.1 or WP_065968478.1 | -
2hh24dd hydratase | H2O + 2-Hydroxyhepta-2-4-dienedioate -> 4-Hydroxy-2-ketopimelate | cytosol | - | WP_065967836.1 | -
4h2kpi Lyase | 4-Hydroxy-2-ketopimelate -> Pyruvate + Succinic semialdehyde | cytosol | 4.1.2.52 | WP_065967834.1 | -

Subsystem: 4 hydroxyphenylacetate catabolism